# Butanoate metabolism - Ferrovum myxofaciens
KEGG pathway fmy00650
Organism: Ferrovum myxofaciens (Prokaryotes > Bacteria > Betaproteobacteria > Ferrovum)
Genes are placed on KEGG's reference pathway by orthology. The organism may not use every step.
Class: Metabolism > Carbohydrate metabolism

Reactions
Succinate <=> Fumarate. Quinone + Succinate <=> Hydroquinone + Fumarate (R02164, EC 1.3.5.1). Catalysed by succinate dehydrogenase flavoprotein subunit: HO273_02555; succinate dehydrogenase iron-sulfur subunit: HO273_02550; succinate dehydrogenase cytochrome b subunit: sdhC (HO273_02565); succinate dehydrogenase membrane anchor subunit: sdhD (HO273_02560).
Pyruvate => (S)-2-Acetolactate. (S)-2-Acetolactate + CO2 <=> 2 Pyruvate (R00226, EC 2.2.1.6). Catalysed by acetolactate synthase I/II/III large subunit: HO273_03720; acetolactate synthase I/III small subunit: ilvN (HO273_03715).
Pyruvate => Acetyl-CoA. 2 Reduced ferredoxin + Acetyl-CoA + CO2 + 2 H+ <=> 2 Oxidized ferredoxin + Pyruvate + CoA (R01196, EC 1.2.7.1). Catalysed by pyruvate ferredoxin oxidoreductase alpha subunit: HO273_03075; pyruvate ferredoxin oxidoreductase beta subunit: HO273_03070; pyruvate ferredoxin oxidoreductase gamma subunit: HO273_03080.
(S)-3-Hydroxybutanoyl-CoA <=> Acetoacetyl-CoA. (S)-3-Hydroxybutanoyl-CoA + NAD+ <=> Acetoacetyl-CoA + NADH + H+ (R01975, EC 1.1.1.35). Catalysed by 3-hydroxyacyl-CoA dehydrogenase: HO273_01830.
